Biotin biosynthesis in Fusobacterium gonidiaformans 3-1-5R

Class: Cofactor biosynthesis. Proteins placed by automatic annotation (unreviewed entries).

Sub-pathway: 7,8-diaminononanoate from 8-amino-7-oxononanoate (SAM route)
Step 1 of 1: adenosylmethionine--8-amino-7-oxononanoate transaminase (EC 2.6.1.62). Genes: bioA (FSBG_00738, E5BDW5)
  (8S)-8-amino-7-oxononanoate + S-adenosyl-L-methionine = S-adenosyl-4-methylsulfanyl-2-oxobutanoate + (7R,8S)-7,8-diammoniononanoate [RHEA:16861]

Sub-pathway: biotin from 7,8-diaminononanoate
Step 1 of 2: dethiobiotin synthase (EC 6.3.3.3). Genes: bioD (FSBG_00739, E5BDW6)
  (7R,8S)-7,8-diammoniononanoate + CO2 + ATP = (4R,5S)-dethiobiotin + ADP + phosphate + 3 H(+) [RHEA:15805]
  (7R,8S)-8-amino-7-(carboxyamino)nonanoate + ATP = (4R,5S)-dethiobiotin + ADP + phosphate + H(+) [RHEA:63684]
Step 2 of 2: biotin synthase (EC 2.8.1.6). Genes: bioB (FSBG_00740, E5BDW7)
  (4R,5S)-dethiobiotin + (sulfur carrier)-SH + 2 reduced [2Fe-2S]-[ferredoxin] + 2 S-adenosyl-L-methionine = (sulfur carrier)-H + biotin + 2 5'-deoxyadenosine + 2 L-methionine + 2 oxidized [2Fe-2S]-[ferredoxin] [RHEA:22060]
